Organism: Avicennia marina
Source: MapMan bin assignment (PLAZA 5.0)

Genes assigned to this bin (2):
- MSTRG.11289
- MSTRG.22909

MapMan bin: Solute transport > carrier-mediated transport > MPC pyruvate carrier complex > component MPC1
Identifier: 24.2.22.1
Parent bin: Solute transport > carrier-mediated transport > MPC pyruvate carrier complex
